Pyruvate metabolism in Lactobacillus concavus DSM 17758
Subsystem of EMBL GEMs Lactobacillus concavus DSM 17758, a genome-scale metabolic model of Lactobacillus concavus DSM 17758. It holds 9 reactions and 9 genes.
The model file names no subsystems; reactions are grouped by the subsystem or pathway that their identifiers have in BiGG, VMH, KEGG or MetaCyc, so a group may be only a fragment of its pathway.

1. Acetate kinase (ACKr), EC 2.7.2.15
   Acetate + ATP <-> Acetyl phosphate + ADP  (cytosol)
   Genes: WP_057822934.1 or WP_057825604.1

2. Phosphotransacetylase (PTAr), EC 2.3.1.8
   Acetyl-CoA + Phosphate <-> Acetyl phosphate + CoA  (cytosol)
   Genes: WP_057823216.1

3. Aldose reductase (acetol) (ALR3)
   Acetol + H+ + NADPH -> (S)-Propane-1,2-diol + NADP+  (cytosol)

4. D-lactate dehydrogenase (LDH_D), EC 1.1.1.28
   D-Lactate + NAD+ <-> H+ + NADH + Pyruvate  (cytosol)
   Genes: WP_083479123.1

5. Pyruvate formate lyase (PFL), EC 2.3.1.54
   CoA + Pyruvate -> Acetyl-CoA + Formate  (cytosol)
   Genes: WP_057823958.1 or (WP_057823958.1 and WP_057823960.1)

6. Acetaldehyde dehydrogenase (acetylating) (ACALD), EC 1.2.1.10
   Acetaldehyde + CoA + NAD+ <-> Acetyl-CoA + H+ + NADH  (cytosol)
   Genes: WP_057823141.1

7. Pyruvate Oxidase (2) (POX2)
   H+ + H2O + 1.5 O2 + Phosphate + Pyruvate -> Acetyl phosphate + CO2 + 2 Hydrogen peroxide  (cytosol)
   Genes: WP_057824217.1

8. Alcohol dehydrogenase  reverse rxn  acetaldehyde   ethanol (ALCD2ir), EC 1.1.1.71
   Acetaldehyde + H+ + NADH -> Ethanol + NAD+  (cytosol)
   Genes: WP_057823777.1

9. Alcohol dehydrogenase (ethanol) (ALCD2x), EC 1.1.1.71
   Ethanol + NAD+ <-> Acetaldehyde + H+ + NADH  (cytosol)
   Genes: WP_057823777.1

Genes: WP_057823141.1, WP_057822934.1, WP_057825604.1, WP_057823777.1, WP_083479123.1, WP_057823958.1, WP_057823960.1, WP_057824217.1, WP_057823216.1